Zeatin biosynthesis - Populus nigra (Lombardy poplar)
KEGG pathway pnz00908
Organism: Populus nigra (Lombardy poplar) (Eukaryotes > Plants > Eudicots > Willow family)
Projected from a reference pathway through KEGG orthologs, so not all of it need apply to this organism.
Class: Metabolism > Metabolism of terpenoids and polyketides

Reactions
  Dimethylallyl diphosphate + tRNA => tRNA containing 6-isopentenyladenosine. Dimethylallyl diphosphate + tRNA adenine <=> Diphosphate + tRNA containing 6-isopentenyladenosine (R01122, EC 2.5.1.75). Catalysed by tRNA dimethylallyltransferase: 133679259, 133693674.
  UDP-glucose + cis-Zeatin => O-beta-D-Glucopyranosyl-cis-zeatin + UDP. UDP-glucose + cis-Zeatin <=> UDP + O-beta-D-Glucopyranosyl-cis-zeatin (R07260, EC 2.4.1.215). Catalysed by cis-zeatin O-glucosyltransferase: 133677069, 133687905, 133687939.
  Dimethylallyl diphosphate + AMP => N6-(delta2-Isopentenyl)-adenosine 5'-monophosphate. Dimethylallyl diphosphate + AMP <=> Diphosphate + N6-(delta2-Isopentenyl)-adenosine 5'-monophosphate (R04038, EC 2.5.1.27). Catalysed by adenylate dimethylallyltransferase (cytokinin synthase): 133682258, 133696608, 133697000, 133699438, 133704162, 133704584.
  N6-(delta2-Isopentenyl)-adenosine 5'-monophosphate => trans-Zeatin riboside monophosphate. N6-(delta2-Isopentenyl)-adenosine 5'-monophosphate + [Reduced NADPH---hemoprotein reductase] + Oxygen <=> trans-Zeatin riboside monophosphate + [Oxidized NADPH---hemoprotein reductase] + H2O (R08055). Catalysed by cytokinin trans-hydroxylase: 133699021.
  Dihydrozeatin + UDP-glucose => UDP + Dihydrozeatin-O-glucoside. Dihydrozeatin + UDP-glucose <=> Dihydrozeatin-O-glucoside + UDP (R08076, EC 2.4.1.-). Catalysed by UDP-glucosyltransferase 73C: 133677865.
  N6-(Delta2-Isopentenyl)-adenine => 3-Methyl-2-butenal + Adenine. N6-(Delta2-Isopentenyl)-adenine + H2O + Acceptor <=> Adenine + 3-Methyl-2-butenal + Reduced acceptor (R05708, EC 1.5.99.12). Catalysed by cytokinin dehydrogenase: 133673456, 133676551, 133681182, 133687943, 133688605, 133690246, 133692478, 133695007, 133700666.
  Dimethylallyl diphosphate + ATP => Isopentenyladenosine-5'-triphosphate. Dimethylallyl diphosphate + ATP <=> Isopentenyladenosine-5'-triphosphate + Diphosphate (R08051, EC 2.5.1.112). Catalysed by adenylate dimethylallyltransferase (cytokinin synthase): 133682258, 133696608, 133697000, 133699438, 133704162, 133704584.
  Isopentenyladenosine-5'-triphosphate => trans-Zeatin riboside triphosphate. Isopentenyladenosine-5'-triphosphate + [Reduced NADPH---hemoprotein reductase] + Oxygen <=> trans-Zeatin riboside triphosphate + [Oxidized NADPH---hemoprotein reductase] + H2O (R08053). Catalysed by cytokinin trans-hydroxylase: 133699021.
  Isopentenyladenosine-5'-diphosphate => trans-Zeatin riboside diphosphate. Isopentenyladenosine-5'-diphosphate + [Reduced NADPH---hemoprotein reductase] + Oxygen <=> trans-Zeatin riboside diphosphate + [Oxidized NADPH---hemoprotein reductase] + H2O (R08054). Catalysed by cytokinin trans-hydroxylase: 133699021.
  Dimethylallyl diphosphate + ADP => Isopentenyladenosine-5'-diphosphate. Dimethylallyl diphosphate + ADP <=> Isopentenyladenosine-5'-diphosphate + Diphosphate (R08052, EC 2.5.1.112). Catalysed by adenylate dimethylallyltransferase (cytokinin synthase): 133682258, 133696608, 133697000, 133699438, 133704162, 133704584.
